A KEGG organism pathway
Organism: Xenorhabdus doucetiae (Prokaryotes > Bacteria > Enterobacteria > Xenorhabdus)
Projected from a reference pathway through KEGG orthologs, so not all of it need apply to this organism.

## Reactions
L-Glutamate => L-Glutamyl 5-phosphate. ATP + L-Glutamate <=> ADP + L-Glutamyl 5-phosphate (R00239, EC 2.7.2.11). Catalysed by glutamate 5-kinase: proB (XDD1_1192).
L-Glutamyl 5-phosphate => L-Glutamate 5-semialdehyde. L-Glutamate 5-semialdehyde + Orthophosphate + NADP+ <=> L-Glutamyl 5-phosphate + NADPH + H+ (R03313, EC 1.2.1.41). Catalysed by glutamate-5-semialdehyde dehydrogenase: proA (XDD1_1193).

This pathway is Carbapenem biosynthesis - Xenorhabdus doucetiae.
KEGG pathway xdo00332
Class: Metabolism > Biosynthesis of other secondary metabolites

Carbapenems are broad-spectrum beta-lactam antibiotics, which are often considered as the antibiotics of last resort. A naturally occurring carbapenem, thienamycin, was first discovered in Streptomyces cattleya. This diagram shows how a simple carbapenem, carbapenem-3-carboxylate, is synthesized from malonyl-CoA and pyrroline-5-carboxylate. For structurally complex carbapenems, such as thienamycin, olivanic acid, epi-thienamycin and carbapenems of the OA-6129 group, uncertainty remains about the mechanism and timing for the inversion of the C-5 carbapenam bridgehead, the desaturation of the C-2/C-3 bond and the attachment of the C-2 and C-6 side chains.
